One subsystem of AGORA2 Staphylococcus pseudintermedius ED99, a genome-scale metabolic model of Staphylococcus pseudintermedius ED99, version 2.01: 31 reactions and 49 genes.

reaction | equation | compartment | EC | gene rule | PMID
1-Pyrroline-4-hydroxy-2-carboxylate aminohydrolase (decyclizing) | 1-Pyrroline-4-hydroxy-2-carboxylate + Water + proton <=> 2,5-Dioxopentanoate + Ammonium | cytosol | 3.5.4.22 | SPSE_RS04800 | -
5-deoxyadenosine nuclosidase | 5-Deoxyadenosine + Water => 5-deoxyribose + Adenine | cytosol | - | - | -
allophanate hydrolase | Allophanate + Water + 3 proton => 2 Carbon dioxide + 2 Ammonium | cytosol | 3.5.1.54 | (WP_014613753.1 or WP_014613752.1 or P3U61_RS09775 [WP_014614544.1] or P3U61_RS09770 [WP_014614543.1]) or ((SPSE_RS09600 or SPSE_RS05560) and (SPSE_RS09595 or SPSE_RS05565)) | -
amidase | 4-Guanidinobutanamide + Water => 4-Guanidinobutanoate + Ammonium | cytosol | 3.5.1.4 | SPSE_RS03730 | -
L-Arginine:glycine amidinotransferase | 4-Aminobutanoate + L-arginine <=> 4-Guanidinobutanoate + Ornithine | cytosol | - | P3U61_RS04920 [WP_014613590.1] or SPSE_RS04765 | -
ornithine cyclodeaminase | Ornithine => Ammonium + L-proline | cytosol | 4.3.1.12 | 984892.3.1994.peg or 984892.3.977.peg | -
L-ProlineNADP+ 5-oxidoreductase | Nicotinamide adenine dinucleotide phosphate + L-proline <=> 1-Pyrroline-5-carboxylate + 2 proton + Nicotinamide adenine dinucleotide phosphate - reduced | cytosol | 1.5.1.2 | proC [WP_014613861.1] or SPSE_RS06110 | -
L-ProlineNAD+ 5-Oxidoreductase | Nicotinamide adenine dinucleotide + L-proline => 1-Pyrroline-5-carboxylate + 2 proton + Nicotinamide adenine dinucleotide - reduced | cytosol | 1.5.1.2, 1.5.99.8 | SPSE_RS06110 or proC [WP_014613861.1] | -
Proline Dehydrogenase | Flavin adenine dinucleotide oxidized + L-proline => 1-Pyrroline-5-carboxylate + Flavin adenine dinucleotide reduced + proton | cytosol | 1.5.-.-, 1.5.99.8 | SPSE_RS04820 | -
ornithine transacetylase | N(2)-acetyl-L-ornithine + L-glutamate <=> N-acetyl-L-glutamate(2-) + Ornithine | cytosol | 2.3.1.35 | 984892.3.51_17.peg | -
amidase | Water + 2-Phenylacetamide => Ammonium + phenylacetate | cytosol | 3.5.1.4 | SPSE_RS03730 | -
amidase | Acetamide + Water => Acetate + Ammonium | cytosol | 3.5.1.4 | SPSE_RS03730 | -
amidase | Acrylamide + Water => acrylate + Ammonium | cytosol | 3.5.1.4 | SPSE_RS03730 | -
Arginine deiminase | L-arginine + Water => L-citrulline + Ammonium | cytosol | 3.5.3.6 | (arcA [WP_014612719.1] or SPSE_RS00300) or (SPSE_RS00300 or arcA [WP_014612719.1]) | -
arginine decarboxylase | L-arginine + proton => agmatinium(2+) + Carbon dioxide | cytosol | 4.1.1.19 | SPSE_RS11075 | -
ATP:agmatine N4-phosphotransferase | agmatinium(2+) + ATP <=> ADP + 2 proton + N4-Phosphoagmatine | cytosol | - | SPSE_RS10785 | -
Carbamate kinase | ATP + Carbon dioxide + Ammonium <=> ADP + Carbamoyl phosphate + 2 proton | cytosol | 2.7.2.2 | WP_014612716.1 or SPSE_RS00285 | -
N-acetylornithine carbamoyltransferase | N(2)-acetyl-L-ornithine + Carbamoyl phosphate => N-Acetyl-L-citrulline + hydrogenphosphate | cytosol | 2.1.3.9 | tkt [WP_014613987.1] or SPSE_RS06740 | -
Creatinine iminohydrolase | creatinine + Water + proton <=> N-Methylhydantoin + Ammonium | cytosol | - | SPSE_RS04810 | -
L-Erythro-4-Hydroxyglutamate:2-Oxoglutarate Aminotransferase | 2-Oxoglutarate + erythro-4-hydroxy-L-glutamate(1-) => 4-hydroxy-2-oxoglutarate(2-) + L-glutamate | cytosol | 2.6.1.1 | WP_014613425.1 or SPSE_RS03780 or SPSE_RS00695 | -
gamma-glutamyl-gamma aminobutyric acid dehydrogenase | gamma-glutamyl-gamma-butyraldehyde + Water + Nicotinamide adenine dinucleotide phosphate <=> gamma-glutamyl-gamma aminobutyric acid + 2 proton + Nicotinamide adenine dinucleotide phosphate - reduced | cytosol | 1.2.1.- | SPSE_RS06570 or P3U61_RS06785 [WP_014613954.1] | -
gamma-glutamyl-gamma-aminobutyric acid hydrolase | gamma-glutamyl-gamma aminobutyric acid + Water => 4-Aminobutanoate + L-glutamate | cytosol | 3.5.1.94 | P3U61_RS05125 [WP_014613633.1] | -
Gamma-glutamyl-gamma aminobutyric acid dehydrogenase, NAD | gamma-glutamyl-gamma-butyraldehyde + Water + Nicotinamide adenine dinucleotide <=> gamma-glutamyl-gamma aminobutyric acid + 2 proton + Nicotinamide adenine dinucleotide - reduced | cytosol | 1.2.1.- | P3U61_RS06785 [WP_014613954.1] or SPSE_RS06570 | -
methylthioadenosine nucleosidase | 5-Methylthioadenosine + Water => 5-Methylthio-D-ribose + Adenine | cytosol | 3.2.2.16 | SPSE_RS05590 and SPSE_RS05590 | -
Nitric Oxide Synthase (Intermediate Forming) | L-arginine + proton + Nicotinamide adenine dinucleotide phosphate - reduced + O2 => Water + Nicotinamide adenine dinucleotide phosphate + N-(omega)-Hydroxyarginine | cytosol | 1.14.13.39 | SPSE_RS03880 | -
N-(omega)-Hydroxyarginine,NADPH:oxygen oxidoreductase (nitric-oxide-forming) | Nicotinamide adenine dinucleotide phosphate - reduced + 2 N-(omega)-Hydroxyarginine + 2 O2 => 2 L-citrulline + 2 Water + proton + Nicotinamide adenine dinucleotide phosphate + 2 Nitric oxide | cytosol | 1.14.13.165 | SPSE_RS03880 | -
Proline dehydrogenase (trans-4-Hydroxy-L-proline) | trans-4-hydroxy-L-proline + Flavin adenine dinucleotide oxidized <=> L-1-Pyrroline-3-hydroxy-5-carboxylate + Flavin adenine dinucleotide reduced + proton | cytosol | 1.5.99.8 | SPSE_RS04820 or SPSE_RS02435 | -
Spermidine:putrescine 4-aminobutyltransferase | Putrescine + Spermidine <=> trimethylenediaminium + Homospermidine | cytosol | - | SPSE_RS11780 or WP_014614934.1 | -
Putrescine:putrescine 4-aminobutyltransferase (ammonia-forming) | 2 Putrescine <=> Homospermidine + Ammonium | cytosol | - | WP_014614934.1 or SPSE_RS11780 | -
Succinylarginine dihydrolase | 2 Water + 2 proton + N2-Succinyl-L-arginine => Carbon dioxide + 2 Ammonium + N2-Succinyl-L-ornithine | cytosol | 2.6.1.69 | arcA [WP_014612719.1] or SPSE_RS00300 | -
urease | Water + 2 proton + Urea => Carbon dioxide + 2 Ammonium | cytosol | 3.5.1.5 | (SPSE_RS01410 and SPSE_RS01405 and SPSE_RS01415) or ((P3U61_RS12100 [WP_014614940.1] or SPSE_RS11810) and (WP_014614941.1 or SPSE_RS11815) and (WP_014614938.1 or SPSE_RS11800) and (SPSE_RS11805 or ureG [WP_014614939.1])) | -

Genes: SPSE_RS04800, tkt, SPSE_RS06740, WP_014613753.1, WP_014613752.1, P3U61_RS09775, P3U61_RS09770, SPSE_RS09600, SPSE_RS05560, SPSE_RS09595, SPSE_RS05565, SPSE_RS03730, P3U61_RS04920, SPSE_RS04765, arcA, SPSE_RS00300, SPSE_RS11075, SPSE_RS10785, WP_014612716.1, SPSE_RS00285, SPSE_RS04810, WP_014613425.1, SPSE_RS03780, SPSE_RS00695, SPSE_RS06570, P3U61_RS06785, P3U61_RS05125, SPSE_RS05590, SPSE_RS03880, 984892.3.1994.peg, 984892.3.977.peg, 984892.3.51_17.peg, proC, SPSE_RS06110, SPSE_RS04820, SPSE_RS02435, SPSE_RS11780, WP_014614934.1, SPSE_RS01410, SPSE_RS01405, SPSE_RS01415, P3U61_RS12100, SPSE_RS11810, WP_014614941.1, SPSE_RS11815, WP_014614938.1, SPSE_RS11800, SPSE_RS11805, ureG

Subsystem: Arginine and proline metabolism